Minicystis-rosea (paromita98/RECONSTRUCTION-OF-GENOME-SCALE-METABOLIC-MODEL), a genome-scale metabolic model of Minicystis rosea: subsystems with one or two reactions (part 3 of 4)

S-methyl-5'-thioadenosine degradation II
1. S-methyl-5'-thioadenosine:phosphate S-methyl-5-thio-alpha-D-ribosyl-transferase, EC 2.4.2.28
   Phosphate + 5-Methylthioadenosine ⇌ Adenine + methylthioribose-1-phosphate  (cytosol)
2. 5-deoxyadenosine phosphorylase, EC 2.4.2.28
   Phosphate + 5'-Deoxyadenosine → Adenine + 5-Deoxyribose-1-phosphate  (cytosol)

benzoate degradation II (aerobic and anaerobic)
1. Benzoate:CoA ligase (AMP-forming), EC 6.2.1.25
   ATP + CoA + Benzoate → H+ + AMP + PPi + Benzoyl-CoA  (cytosol)
   Genes: NZ_CP016211_1_3716692_3718239 or NZ_CP016211_1_8235760_8237376

aminopropanol phosphate biosynthesis II
1. L-Threonine:NAD+ oxidoreductase, EC 1.1.1.103
   NAD + L-Threonine → H+ + NADH + L-2-Amino-acetoacetate  (cytosol)

UDP-beta-L-arabinose biosynthesis I (from UDP-alpha-D-xylose)
1. UDP-L-arabinose 4-epimerase, EC 5.1.3.5
   UDP-L-arabinose ⇌ UDP-xylose  (cytosol)
   Genes: NZ_CP016211_1_6254071_6255042

Rapoport-Luebering glycolytic shunt
1. 2,3-bisphospho-D-glycerate 2-phosphohydrolase, EC 5.4.2.11, 3.1.3.13
   H2O + DPG → 2 H+ + 3-Phosphoglycerate + Phosphate  (cytosol)
   Genes: NZ_CP016211_1_3157347_3156610
2. 2-Phospho-D-glycerate 2,3-phosphomutase, EC 5.4.2.11, 3.1.3.13
   2-Phospho-D-glycerate ⇌ 3-Phosphoglycerate  (cytosol)
   Genes: NZ_CP016211_1_3157347_3156610 or NZ_CP016211_1_8101560_8099986

4-deoxy-L-threo-hex-4-enopyranuronate degradation
1. 2-Dehydro-3-deoxy-D-gluconate:NAD+ 5-oxidoreductase, EC 1.1.1.125
   NAD + 2-keto-3-deoxygluconate ⇌ H+ + NADH + 2,5-Diketo-3-deoxy-D-gluconate  (cytosol)
   Genes: NZ_CP016211_1_1556577_1555849

3,6-anhydro-alpha-L-galactopyranose degradation
1. 2-Dehydro-3-deoxy-D-gluconate:NAD+ 5-oxidoreductase, EC 1.1.1.125
   NAD + 2-keto-3-deoxygluconate ⇌ H+ + NADH + 2,5-Diketo-3-deoxy-D-gluconate  (cytosol)
   Genes: NZ_CP016211_1_1556577_1555849

2-deoxy-D-glucose 6-phosphate degradation
1. 2-Dehydro-3-deoxy-D-gluconate:NAD+ 5-oxidoreductase, EC 1.1.1.125
   NAD + 2-keto-3-deoxygluconate ⇌ H+ + NADH + 2,5-Diketo-3-deoxy-D-gluconate  (cytosol)
   Genes: NZ_CP016211_1_1556577_1555849
2. 2-deoxy-D-gluconate 3-dehydrogenase, EC 1.1.1.125
   NAD + 2-Deoxy-D-gluconate ⇌ H+ + NADH + 3-Dehydro-2-deoxy-D-gluconate  (cytosol)
   Genes: NZ_CP016211_1_1556577_1555849

methylamine degradation II
1. Methylamine:L-glutamate N-methyltransferase, EC 2.1.1.21
   L-Glutamate + Methanamine ⇌ NH3 + N-Methyl-L-glutamate  (cytosol)
   Genes: NZ_CP016211_1_12191322_12192662
2. N-methyl-L-glutamate synthase, EC 2.1.1.21
   H2O + N5-Methyl-L-glutamine → NH3 + N-Methyl-L-glutamate  (cytosol)
   Genes: NZ_CP016211_1_12191322_12192662

phthalate degradation (aerobic)
1. 3,4-Dihydroxyphthalate carboxy-lyase (3,4-dihydroxybenzoate-forming), EC 4.1.1.69
   H+ + 3,4-Dihydroxyphthalate → CO2 + Protocatechuate  (cytosol)

D-arabitol degradation
1. ATP:D-xylulose 5-phosphotransferase, EC 2.7.1.17
   ATP + D-Lyxulose → H+ + ADP + D-Xylulose5-phosphate  (cytosol)
   Genes: NZ_CP016211_1_10079146_10077662

xylitol degradation
1. Xylitol:NAD+ 2-oxidoreductase (D-xylulose-forming), EC 1.1.1.9
   NAD + Xylitol ⇌ H+ + NADH + D-Lyxulose  (cytosol)
2. ATP:D-xylulose 5-phosphotransferase, EC 2.7.1.17
   ATP + D-Lyxulose → H+ + ADP + D-Xylulose5-phosphate  (cytosol)
   Genes: NZ_CP016211_1_10079146_10077662

D-xylose degradation I
1. ATP:D-xylulose 5-phosphotransferase, EC 2.7.1.17
   ATP + D-Lyxulose → H+ + ADP + D-Xylulose5-phosphate  (cytosol)
   Genes: NZ_CP016211_1_10079146_10077662

tetrahydrofolate salvage from 5,10-methenyltetrahydrofolate
1. 5,10-Methenyltetrahydrofolate 5-hydrolase(decyclizing), EC 3.5.4.9
   H2O + 5-10-Methenyltetrahydrofolate ⇌ H+ + 10-Formyltetrahydrofolate  (cytosol)
   Genes: NZ_CP016211_1_5527996_5528826
2. 10-Formyltetrahydrofolate:5'-phosphoribosylglycinamide formyltransferase, EC 2.1.2.2
   10-Formyltetrahydrofolate + GAR ⇌ H+ + Tetrahydrofolate + N-Formyl-GAR  (cytosol)

geranyl diphosphate biosynthesis
1. Dimethylallyl-diphosphate:isopentenyl-diphosphate, EC 2.5.1.1
   Isopentenyldiphosphate + DMAPP ⇌ H+ + PPi + Geranyldiphosphate  (cytosol)

trans, trans-farnesyl diphosphate biosynthesis
1. Dimethylallyl-diphosphate:isopentenyl-diphosphate, EC 2.5.1.1
   Isopentenyldiphosphate + DMAPP ⇌ H+ + PPi + Geranyldiphosphate  (cytosol)
2. Geranyl-diphosphate:isopentenyl-diphosphate geranyltrans-transferase, EC 2.5.1.10
   Isopentenyldiphosphate + Geranyldiphosphate → H+ + PPi + Farnesyldiphosphate  (cytosol)

(3S)-linalool biosynthesis
1. Dimethylallyl-diphosphate:isopentenyl-diphosphate, EC 2.5.1.1
   Isopentenyldiphosphate + DMAPP ⇌ H+ + PPi + Geranyldiphosphate  (cytosol)

linalool biosynthesis I
1. Dimethylallyl-diphosphate:isopentenyl-diphosphate, EC 2.5.1.1
   Isopentenyldiphosphate + DMAPP ⇌ H+ + PPi + Geranyldiphosphate  (cytosol)

ipsdienol biosynthesis
1. Dimethylallyl-diphosphate:isopentenyl-diphosphate, EC 2.5.1.1
   Isopentenyldiphosphate + DMAPP ⇌ H+ + PPi + Geranyldiphosphate  (cytosol)

viridicatumtoxin biosynthesis
1. Dimethylallyl-diphosphate:isopentenyl-diphosphate, EC 2.5.1.1
   Isopentenyldiphosphate + DMAPP ⇌ H+ + PPi + Geranyldiphosphate  (cytosol)

(3R)-linalool biosynthesis
1. Dimethylallyl-diphosphate:isopentenyl-diphosphate, EC 2.5.1.1
   Isopentenyldiphosphate + DMAPP ⇌ H+ + PPi + Geranyldiphosphate  (cytosol)

taurine biosynthesis I
1. 3-Sulfo-L-alanine carboxy-lyase (taurine-forming), EC 4.1.1.29
   H+ + L-Cysteate → CO2 + Taurine  (cytosol)
   Genes: NZ_CP016211_1_11929296_11928118

taurine degradation III
1. Taurine:2-oxoglutarate aminotransferase, EC 2.6.1.55
   2-Oxoglutarate + Taurine → L-Glutamate + Sulfoacetaldehyde  (cytosol)
   Genes: NZ_CP016211_1_12105405_12104125

vitamin B6 degradation
1. Pyridoxine:oxygen oxidoreductase (deaminating), EC 1.4.3.5
   O2 + Pyridoxol → H2O2 + Pyridoxal  (cytosol)
   Genes: NZ_CP016211_1_9705630_9706211

bacilysin biosynthesis
1. Chorismate pyruvatemutase, EC 5.4.99.5
   Chorismate → Prephenate  (cytosol)

4-aminobenzoate biosynthesis
1. chorismate:L-glutamine aminotransferase, EC 2.6.1.85, 6.3.5.8
   L-Glutamine + Chorismate ⇌ L-Glutamate + ADC  (cytosol)
   Genes: NZ_CP016211_1_6057544_6056990
2. 4-amino-4-deoxychorismate pyruvate-lyase, EC 4.1.3.38
   ADC → Pyruvate + H+ + ABEE  (cytosol)

chloramphenicol biosynthesis
1. chorismate:L-glutamine aminotransferase, EC 2.6.1.85, 6.3.5.8
   L-Glutamine + Chorismate ⇌ L-Glutamate + ADC  (cytosol)
   Genes: NZ_CP016211_1_6057544_6056990

3-dimethylallyl-4-hydroxybenzoate biosynthesis
1. Prephenate:NAD+ oxidoreductase(decarboxylating), EC 1.3.1.12
   NAD + Prephenate → CO2 + NADH + p-hydroxyphenylpyruvate  (cytosol)

L-carnitine biosynthesis
1. (R)-Lactaldehyde:NAD+ 2-oxidoreductase, EC 1.2.1.47
   H2O + NAD + D-Lactaldehyde → 2 H+ + NADH + D-Lactate  (cytosol)
   Genes: NZ_CP016211_1_13020387_13018873 or NZ_CP016211_1_14442815_14441388 or NZ_CP016211_1_15517310_15515874 or NZ_CP016211_1_2927564_2926212 or NZ_CP016211_1_3995196_3993784 or NZ_CP016211_1_6107579_6108919 or NZ_CP016211_1_6728941_6727532
2. 4-Trimethylammoniobutanal:NAD+ 1-oxidoreductase, EC 1.2.1.3, 1.1.1.70
   H2O + NAD + 4-Trimethylammoniobutanal ⇌ 2 H+ + NADH + gamma-butyrobetaine  (cytosol)
   Genes: NZ_CP016211_1_13020387_13018873 or NZ_CP016211_1_14442815_14441388 or NZ_CP016211_1_15517310_15515874 or NZ_CP016211_1_2847230_2848525 or NZ_CP016211_1_3995196_3993784 or NZ_CP016211_1_6107579_6108919 or NZ_CP016211_1_6728941_6727532

D-gluconate degradation
1. ATP:D-Gluconate 6-phosphotransferase, EC 2.7.1.12
   ATP + GLCN → H+ + ADP + 6-Phospho-D-gluconate  (cytosol)
   Genes: NZ_CP016211_1_10079146_10077629

indole-3-acetate degradation II
1. benzoylformate carboxy-lyase (benzaldehyde-forming), EC 4.1.1.7
   H+ + Benzoylformate → CO2 + Benzaldehyde  (cytosol)
   Genes: NZ_CP016211_1_77865_76303
2. 4-Hydroxybenzoylformate carboxy-lyase, EC 4.1.1.7
   H+ + 4-Hydroxybenzoylformate → CO2 + p-Hydroxybenzaldehyde  (cytosol)
   Genes: NZ_CP016211_1_77865_76303

3-dehydroquinate biosynthesis I
1. Phosphoenolpyruvate:D-erythrose-4-phosphate C-(1-carboxyvinyl)transferase (phosphate hydrolysing, 2-carboxy-2-oxoethyl-forming), EC 2.5.1.54, 4.1.2.15
   H2O + Phosphoenolpyruvate + D-Erythrose4-phosphate → Phosphate + DAHP  (cytosol)
   Genes: NZ_CP016211_1_8592704_8591400
2. 2-Dehydro-3-deoxy-D-arabino-heptonate 7-phosphate phosphate-lyase (cyclyzing), EC 4.2.3.4, 4.6.1.3
   DAHP → Phosphate + 5-Dehydroquinate  (cytosol)
   Genes: NZ_CP016211_1_10561234_10562259

D-glucuronate degradation I
1. Xylitol:NADP+ 4-oxidoreductase (L-xylulose-forming), EC 1.1.1.10
   NADP + Xylitol ⇌ H+ + NADPH + L-Lyxulose  (cytosol)

thiosulfate disproportionation IV (rhodanese)
1. thiosulfate:cyanide sulfurtranserase, EC 2.8.1.1
   H2S2O3 + HCN → H+ + Sulfite + Thiocyanate  (cytosol)

scopoletin biosynthesis
1. S-Adenosyl-L-methionine:caffeoyl-CoA 3-O-methyltransferase, EC 2.1.1.104
   S-Adenosyl-L-methionine + Caffeoyl-CoA ⇌ H+ + S-Adenosyl-homocysteine + Feruloyl-CoA  (cytosol)
   Genes: NZ_CP016211_1_8701292_8700666
2. S-adenosyl-L-methionine:caffeoyl-CoA 3-O-methyltransferase, EC 2.1.1.104
   S-Adenosyl-L-methionine + 5-Hydroxyferuloyl-CoA ⇌ 2 H+ + S-Adenosyl-homocysteine + Sinapoyl-CoA  (cytosol)
   Genes: NZ_CP016211_1_8701292_8700666

ferrichrome A biosynthesis
1. acetyl-CoA:acetoacetyl-CoA C-acetyltransferase (thioester-hydrolysing, carboxymethyl-forming), EC 2.3.3.10, 4.1.3.5
   H2O + Acetyl-CoA + Acetoacetyl-CoA → H+ + CoA + HMG-CoA  (cytosol)
   Genes: NZ_CP016211_1_9430695_9431765
2. (S)-3-Hydroxy-3-methylglutaryl-CoA hydro-lyase (trans-3-methylglutaconyl-CoA-forming), EC 4.2.1.18
   HMG-CoA ⇌ H2O + 3-Methylglutaconyl-CoA  (cytosol)

L-arginine degradation VIII (arginine oxidase pathway)
1. 4-Guanidinobutanal:NAD+ 1-oxidoreductase, EC 1.2.1.54
   H2O + NAD + 4-Guanidinobutanal ⇌ 2 H+ + NADH + 4-Guanidinobutanoate  (cytosol)
   Genes: NZ_CP016211_1_13020387_13018873 or NZ_CP016211_1_6728941_6727532
2. 4-Guanidinobutanoate amidinohydrolase, EC 3.5.3.7
   H2O + 4-Guanidinobutanoate → Urea + GABA  (cytosol)

L-arginine degradation XI
1. 4-Guanidinobutanoate amidinohydrolase, EC 3.5.3.7
   H2O + 4-Guanidinobutanoate → Urea + GABA  (cytosol)

L-arginine degradation IX (arginine:pyruvate transaminase pathway)
1. 4-Guanidinobutanal:NAD+ 1-oxidoreductase, EC 1.2.1.54
   H2O + NAD + 4-Guanidinobutanal ⇌ 2 H+ + NADH + 4-Guanidinobutanoate  (cytosol)
   Genes: NZ_CP016211_1_13020387_13018873 or NZ_CP016211_1_6728941_6727532
2. 4-Guanidinobutanoate amidinohydrolase, EC 3.5.3.7
   H2O + 4-Guanidinobutanoate → Urea + GABA  (cytosol)

L-arginine degradation XII
1. 4-Guanidinobutanoate amidinohydrolase, EC 3.5.3.7
   H2O + 4-Guanidinobutanoate → Urea + GABA  (cytosol)

methyl phomopsenoate biosynthesis
1. Geranyl-diphosphate:isopentenyl-diphosphate geranyltrans-transferase, EC 2.5.1.10
   Isopentenyldiphosphate + Geranyldiphosphate → H+ + PPi + Farnesyldiphosphate  (cytosol)
2. trans,trans-Farnesyl-diphosphate:isopentenyl-diphosphate farnesyltranstransferase, EC 2.5.1.29
   Isopentenyldiphosphate + Farnesyldiphosphate → H+ + PPi + Geranylgeranyl diphosphate  (cytosol)

N-acetylglucosamine degradation I
1. N-Acetyl-D-glucosamine-6-phosphate amidohydrolase, EC 3.5.1.25, 3.5.1.80
   H2O + N-Acetyl-D-glucosamine 6-phosphate → Acetate + D-Glucosamine phosphate  (cytosol)
2. N-Acetyl-D-galactosamine 6-phosphate amidohydrolase, EC 3.5.1.25, 3.5.1.80
   H2O + N-Acetyl-D-galactosamine 6-phosphate ⇌ Acetate + D-Galactosamine 6-phosphate  (cytosol)

geranylgeranyl diphosphate biosynthesis
1. trans,trans-Farnesyl-diphosphate:isopentenyl-diphosphate farnesyltranstransferase, EC 2.5.1.29
   Isopentenyldiphosphate + Farnesyldiphosphate → H+ + PPi + Geranylgeranyl diphosphate  (cytosol)

fusicoccin A biosynthesis
1. trans,trans-Farnesyl-diphosphate:isopentenyl-diphosphate farnesyltranstransferase, EC 2.5.1.29
   Isopentenyldiphosphate + Farnesyldiphosphate → H+ + PPi + Geranylgeranyl diphosphate  (cytosol)

plaunotol biosynthesis
1. trans,trans-Farnesyl-diphosphate:isopentenyl-diphosphate farnesyltranstransferase, EC 2.5.1.29
   Isopentenyldiphosphate + Farnesyldiphosphate → H+ + PPi + Geranylgeranyl diphosphate  (cytosol)

paspaline biosynthesis
1. trans,trans-Farnesyl-diphosphate:isopentenyl-diphosphate farnesyltranstransferase, EC 2.5.1.29
   Isopentenyldiphosphate + Farnesyldiphosphate → H+ + PPi + Geranylgeranyl diphosphate  (cytosol)

brassicicene C biosynthesis
1. trans,trans-Farnesyl-diphosphate:isopentenyl-diphosphate farnesyltranstransferase, EC 2.5.1.29
   Isopentenyldiphosphate + Farnesyldiphosphate → H+ + PPi + Geranylgeranyl diphosphate  (cytosol)

ophiobolin F biosynthesis
1. trans,trans-Farnesyl-diphosphate:isopentenyl-diphosphate farnesyltranstransferase, EC 2.5.1.29
   Isopentenyldiphosphate + Farnesyldiphosphate → H+ + PPi + Geranylgeranyl diphosphate  (cytosol)

ferulate degradation
1. Ferulate:CoA ligase (AMP-forming), EC 6.2.1.12
   ATP + CoA + Ferulate → H+ + AMP + PPi + Feruloyl-CoA  (cytosol)
   Genes: NZ_CP016211_1_13304001_13305551 or NZ_CP016211_1_4373717_4372296 or NZ_CP016211_1_5282136_5280625 or NZ_CP016211_1_5548395_5550164 or NZ_CP016211_1_8035431_8036960

methylglyoxal degradation II
1. (S)-Lactaldehyde:NADP+ oxidoreductase, EC 1.1.1.283
   H+ + NADPH + 2-Oxopropanal → NADP + L-Lactaldehyde  (cytosol)

fucose degradation
1. L-Fuculose-1-phosphate lactaldehyde-lyase, EC 4.1.2.17
   L-Fuculose1-phosphate ⇌ Glycerone-phosphate + L-Lactaldehyde  (cytosol)
   Genes: NZ_CP016211_1_1801476_1802174

L-lysine degradation III
1. 5-Aminopentanoate:2-oxoglutarate aminotransferase, EC 2.6.1.48
   2-Oxoglutarate + 5-Aminopentanoate ⇌ L-Glutamate + 5-Oxopentanoate  (cytosol)
   Genes: NZ_CP016211_1_14441037_14440060 or NZ_CP016211_1_9713665_9714825
2. glutarate-semialdehyde:NAD+ oxidoreductase, EC 1.2.1.20
   H2O + NAD + 5-Oxopentanoate ⇌ 2 H+ + NADH + Glutarate  (cytosol)
   Genes: NZ_CP016211_1_13020387_13018873 or NZ_CP016211_1_14442815_14441388 or NZ_CP016211_1_15299171_15297720 or NZ_CP016211_1_15517280_15515829 or NZ_CP016211_1_2927621_2926167 or NZ_CP016211_1_3965254_3966495 or NZ_CP016211_1_6107576_6108904 or NZ_CP016211_1_6728953_6727523

DIBOA-glucoside biosynthesis
1. (1S,2R)-1-C-(indol-3-yl)glycerol 3-phosphate D-glyceraldehyde-3-phosphate-lyase, EC 4.2.1.20
   Indoleglycerol phosphate ⇌ indol + Glyceraldehyde3-phosphate  (cytosol)
   Genes: NZ_CP016211_1_14811368_14810178
2. indole,NADPH:oxygen oxidoreductase (2-hydroxylating), EC 1.14.14.153, 1.14.13.137
   H+ + O2 + NADPH + indol → H2O + NADP + Indolin-2-one  (cytosol)
   Genes: NZ_CP016211_1_12853161_12851911

(S,S)-butanediol degradation
1. (S,S)-Butane-2,3-diol:NAD+ oxidoreductase, EC 1.1.1.76
   NAD + (S,S)-2,3-Butanediol ⇌ H+ + NADH + ACTN  (cytosol)

(S,S)-butanediol biosynthesis
1. (S,S)-Butane-2,3-diol:NAD+ oxidoreductase, EC 1.1.1.76
   NAD + (S,S)-2,3-Butanediol ⇌ H+ + NADH + ACTN  (cytosol)

glycerol degradation III
1. Propane-1,3-diol:NAD+ 1-oxidoreductase, EC 1.1.1.1
   H+ + NADH + Propanal ⇌ NAD + Optal  (cytosol)
   Genes: NZ_CP016211_1_3667514_3666414

quinate degradation II
1. Shikimate:NADP+ 3-oxidoreductase, EC 1.1.1.25
   NADP + Shikimate ⇌ H+ + NADPH + 3-Dehydroshikimate  (cytosol)
2. 3-Dehydroquinate hydro-lyase, EC 4.2.1.10
   5-Dehydroquinate → H2O + 3-Dehydroshikimate  (cytosol)

phenylethylamine degradation II
1. Phenylacetaldehyde:NAD+ oxidoreductase, EC 1.2.1.5
   H2O + NAD + alpha-Tolualdehyde ⇌ H+ + NADH + PACT  (cytosol)
   Genes: NZ_CP016211_1_13020387_13018873 or NZ_CP016211_1_14442815_14441388 or NZ_CP016211_1_15299171_15297720 or NZ_CP016211_1_15517280_15515829 or NZ_CP016211_1_2927564_2926212 or NZ_CP016211_1_6107717_6108952 or NZ_CP016211_1_6728953_6727523

styrene degradation
1. Phenylacetaldehyde:NAD+ oxidoreductase, EC 1.2.1.5
   H2O + NAD + alpha-Tolualdehyde ⇌ H+ + NADH + PACT  (cytosol)
   Genes: NZ_CP016211_1_13020387_13018873 or NZ_CP016211_1_14442815_14441388 or NZ_CP016211_1_15299171_15297720 or NZ_CP016211_1_15517280_15515829 or NZ_CP016211_1_2927564_2926212 or NZ_CP016211_1_6107717_6108952 or NZ_CP016211_1_6728953_6727523

phenylethanol degradation
1. Phenylacetaldehyde:NAD+ oxidoreductase, EC 1.2.1.5
   H2O + NAD + alpha-Tolualdehyde ⇌ H+ + NADH + PACT  (cytosol)
   Genes: NZ_CP016211_1_13020387_13018873 or NZ_CP016211_1_14442815_14441388 or NZ_CP016211_1_15299171_15297720 or NZ_CP016211_1_15517280_15515829 or NZ_CP016211_1_2927564_2926212 or NZ_CP016211_1_6107717_6108952 or NZ_CP016211_1_6728953_6727523

phenylacetate degradation II (anaerobic)
1. Phenylacetate:CoA ligase, EC 6.2.1.30, 6.2.1.21
   ATP + CoA + PACT → 2 H+ + AMP + PPi + Phenylacetyl-CoA  (cytosol)

penicillin G and penicillin V biosynthesis
1. Phenylacetate:CoA ligase, EC 6.2.1.30, 6.2.1.21
   ATP + CoA + PACT → 2 H+ + AMP + PPi + Phenylacetyl-CoA  (cytosol)

glycine betaine biosynthesis III (plants)
1. p-cumic alcohol:NAD+ oxidoreductase, EC 1.2.1.8
   H2O + Betaine aldehyde + NAD → 2 H+ + NADH + BET  (cytosol)
   Genes: NZ_CP016211_1_13020387_13018873 or NZ_CP016211_1_14442809_14441385 or NZ_CP016211_1_15299171_15297720 or NZ_CP016211_1_15517280_15515829 or NZ_CP016211_1_2927621_2926167 or NZ_CP016211_1_6107594_6108952 or NZ_CP016211_1_6205706_6207178 or NZ_CP016211_1_6728941_6727532
2. p-Cumic alcohol:NADP+ oxidoreductase, EC 1.2.1.8
   H2O + Betaine aldehyde + NADP ⇌ 2 H+ + NADPH + BET  (cytosol)
   Genes: NZ_CP016211_1_13020387_13018873 or NZ_CP016211_1_14442809_14441385 or NZ_CP016211_1_15299171_15297720 or NZ_CP016211_1_15517280_15515829 or NZ_CP016211_1_2927621_2926167 or NZ_CP016211_1_6107594_6108952 or NZ_CP016211_1_6205706_6207178 or NZ_CP016211_1_6728941_6727532

glycine betaine biosynthesis II (Gram-positive bacteria)
1. p-cumic alcohol:NAD+ oxidoreductase, EC 1.2.1.8
   H2O + Betaine aldehyde + NAD → 2 H+ + NADH + BET  (cytosol)
   Genes: NZ_CP016211_1_13020387_13018873 or NZ_CP016211_1_14442809_14441385 or NZ_CP016211_1_15299171_15297720 or NZ_CP016211_1_15517280_15515829 or NZ_CP016211_1_2927621_2926167 or NZ_CP016211_1_6107594_6108952 or NZ_CP016211_1_6205706_6207178 or NZ_CP016211_1_6728941_6727532
2. p-Cumic alcohol:NADP+ oxidoreductase, EC 1.2.1.8
   H2O + Betaine aldehyde + NADP ⇌ 2 H+ + NADPH + BET  (cytosol)
   Genes: NZ_CP016211_1_13020387_13018873 or NZ_CP016211_1_14442809_14441385 or NZ_CP016211_1_15299171_15297720 or NZ_CP016211_1_15517280_15515829 or NZ_CP016211_1_2927621_2926167 or NZ_CP016211_1_6107594_6108952 or NZ_CP016211_1_6205706_6207178 or NZ_CP016211_1_6728941_6727532

beta-alanine biosynthesis IV
1. p-cumic alcohol:NAD+ oxidoreductase, EC 1.2.1.8
   H2O + Betaine aldehyde + NAD → 2 H+ + NADH + BET  (cytosol)
   Genes: NZ_CP016211_1_13020387_13018873 or NZ_CP016211_1_14442809_14441385 or NZ_CP016211_1_15299171_15297720 or NZ_CP016211_1_15517280_15515829 or NZ_CP016211_1_2927621_2926167 or NZ_CP016211_1_6107594_6108952 or NZ_CP016211_1_6205706_6207178 or NZ_CP016211_1_6728941_6727532
2. p-Cumic alcohol:NADP+ oxidoreductase, EC 1.2.1.8
   H2O + Betaine aldehyde + NADP ⇌ 2 H+ + NADPH + BET  (cytosol)
   Genes: NZ_CP016211_1_13020387_13018873 or NZ_CP016211_1_14442809_14441385 or NZ_CP016211_1_15299171_15297720 or NZ_CP016211_1_15517280_15515829 or NZ_CP016211_1_2927621_2926167 or NZ_CP016211_1_6107594_6108952 or NZ_CP016211_1_6205706_6207178 or NZ_CP016211_1_6728941_6727532

capsiconiate biosynthesis
1. coniferyl alcohol:NADP+ oxidoreductase, EC 1.1.1.195, 1.1.1.194
   NADP + Coniferol ⇌ H+ + NADPH + Ferulaldehyde  (cytosol)
   Genes: NZ_CP016211_1_14746164_14745127 or NZ_CP016211_1_1735023_1736078 or NZ_CP016211_1_7099218_7100222

gentisate degradation I
1. Gentisate:oxygen 1,2-oxidoreductase (decyclizing), EC 1.13.11.4
   O2 + Gentisate → H+ + Maleylpyruvate  (cytosol)
2. 3-Maleylpyruvate cis-trans-isomerase, EC 5.2.1.2
   Maleylpyruvate ⇌ 3-Fumarylpyruvate  (cytosol)

salicylate degradation IV
1. Gentisate:oxygen 1,2-oxidoreductase (decyclizing), EC 1.13.11.4
   O2 + Gentisate → H+ + Maleylpyruvate  (cytosol)

dTDP-D-forosamine biosynthesis
1. dTDPglucose 4,6-hydro-lyase, EC 4.2.1.46
   dTDPglucose → H2O + dTDP-4-oxo-6-deoxy-D-glucose  (cytosol)
   Genes: NZ_CP016211_1_10475217_10474174

dTDP-D-desosamine biosynthesis
1. dTDPglucose 4,6-hydro-lyase, EC 4.2.1.46
   dTDPglucose → H2O + dTDP-4-oxo-6-deoxy-D-glucose  (cytosol)
   Genes: NZ_CP016211_1_10475217_10474174

dTDP-3-acetamido-alpha-D-fucose biosynthesis
1. dTDPglucose 4,6-hydro-lyase, EC 4.2.1.46
   dTDPglucose → H2O + dTDP-4-oxo-6-deoxy-D-glucose  (cytosol)
   Genes: NZ_CP016211_1_10475217_10474174

dTDP-D-olivose, dTDP-D-oliose and dTDP-D-mycarose biosynthesis
1. dTDPglucose 4,6-hydro-lyase, EC 4.2.1.46
   dTDPglucose → H2O + dTDP-4-oxo-6-deoxy-D-glucose  (cytosol)
   Genes: NZ_CP016211_1_10475217_10474174

dTDP-L-olivose biosynthesis
1. dTDPglucose 4,6-hydro-lyase, EC 4.2.1.46
   dTDPglucose → H2O + dTDP-4-oxo-6-deoxy-D-glucose  (cytosol)
   Genes: NZ_CP016211_1_10475217_10474174

dTDP-L-mycarose biosynthesis
1. dTDPglucose 4,6-hydro-lyase, EC 4.2.1.46
   dTDPglucose → H2O + dTDP-4-oxo-6-deoxy-D-glucose  (cytosol)
   Genes: NZ_CP016211_1_10475217_10474174

dTDP-L-megosamine biosynthesis
1. dTDPglucose 4,6-hydro-lyase, EC 4.2.1.46
   dTDPglucose → H2O + dTDP-4-oxo-6-deoxy-D-glucose  (cytosol)
   Genes: NZ_CP016211_1_10475217_10474174

dTDP-4-O-demethyl-beta-L-noviose biosynthesis
1. dTDPglucose 4,6-hydro-lyase, EC 4.2.1.46
   dTDPglucose → H2O + dTDP-4-oxo-6-deoxy-D-glucose  (cytosol)
   Genes: NZ_CP016211_1_10475217_10474174

dTDP-D-beta-fucofuranose biosynthesis
1. dTDPglucose 4,6-hydro-lyase, EC 4.2.1.46
   dTDPglucose → H2O + dTDP-4-oxo-6-deoxy-D-glucose  (cytosol)
   Genes: NZ_CP016211_1_10475217_10474174

dTDP-N-acetylthomosamine biosynthesis
1. dTDPglucose 4,6-hydro-lyase, EC 4.2.1.46
   dTDPglucose → H2O + dTDP-4-oxo-6-deoxy-D-glucose  (cytosol)
   Genes: NZ_CP016211_1_10475217_10474174

dTDP-N-acetylviosamine biosynthesis
1. dTDPglucose 4,6-hydro-lyase, EC 4.2.1.46
   dTDPglucose → H2O + dTDP-4-oxo-6-deoxy-D-glucose  (cytosol)
   Genes: NZ_CP016211_1_10475217_10474174

dTDP-3-acetamido-3,6-dideoxy-alpha-D-glucose biosynthesis
1. dTDPglucose 4,6-hydro-lyase, EC 4.2.1.46
   dTDPglucose → H2O + dTDP-4-oxo-6-deoxy-D-glucose  (cytosol)
   Genes: NZ_CP016211_1_10475217_10474174
2. dTDP-3-amino-3,6-dideoxy-alpha-D-glucopyranose:2-oxoglutarate aminotransferase, EC 2.6.1.89
   L-Glutamate + dTDP-3-oxo-6-deoxy-D-glucose ⇌ 2-Oxoglutarate + dTDP-3-amino-3,6-dideoxy-D-glucose  (cytosol)
   Genes: NZ_CP016211_1_8642439_8643437

dTDP-6-deoxy-alpha-D-allose biosynthesis
1. dTDPglucose 4,6-hydro-lyase, EC 4.2.1.46
   dTDPglucose → H2O + dTDP-4-oxo-6-deoxy-D-glucose  (cytosol)
   Genes: NZ_CP016211_1_10475217_10474174

dTDP-alpha-D-mycaminose biosynthesis
1. dTDPglucose 4,6-hydro-lyase, EC 4.2.1.46
   dTDPglucose → H2O + dTDP-4-oxo-6-deoxy-D-glucose  (cytosol)
   Genes: NZ_CP016211_1_10475217_10474174
2. dTDP-3-amino-3,6-dideoxy-alpha-D-glucopyranose:2-oxoglutarate aminotransferase, EC 2.6.1.89
   L-Glutamate + dTDP-3-oxo-6-deoxy-D-glucose ⇌ 2-Oxoglutarate + dTDP-3-amino-3,6-dideoxy-D-glucose  (cytosol)
   Genes: NZ_CP016211_1_8642439_8643437

dTDP-beta-L-4-epi-vancosamine biosynthesis
1. dTDPglucose 4,6-hydro-lyase, EC 4.2.1.46
   dTDPglucose → H2O + dTDP-4-oxo-6-deoxy-D-glucose  (cytosol)
   Genes: NZ_CP016211_1_10475217_10474174

dTDP-beta-L-digitoxose biosynthesis
1. dTDPglucose 4,6-hydro-lyase, EC 4.2.1.46
   dTDPglucose → H2O + dTDP-4-oxo-6-deoxy-D-glucose  (cytosol)
   Genes: NZ_CP016211_1_10475217_10474174

dTDP-D-ravidosamine and dTDP-4-acetyl-D-ravidosamine biosynthesis
1. dTDPglucose 4,6-hydro-lyase, EC 4.2.1.46
   dTDPglucose → H2O + dTDP-4-oxo-6-deoxy-D-glucose  (cytosol)
   Genes: NZ_CP016211_1_10475217_10474174

dTDP-L-daunosamine biosynthesis
1. dTDPglucose 4,6-hydro-lyase, EC 4.2.1.46
   dTDPglucose → H2O + dTDP-4-oxo-6-deoxy-D-glucose  (cytosol)
   Genes: NZ_CP016211_1_10475217_10474174

dTDP-sibirosamine biosynthesis
1. dTDPglucose 4,6-hydro-lyase, EC 4.2.1.46
   dTDPglucose → H2O + dTDP-4-oxo-6-deoxy-D-glucose  (cytosol)
   Genes: NZ_CP016211_1_10475217_10474174

phenylmercury acetate degradation
1. Hg:NADP+ oxidoreductase, EC 1.16.1.1
   H+ + NADPH + Hg2+ → NADP + Hg  (cytosol)
   Genes: NZ_CP016211_1_13415665_13414400 or NZ_CP016211_1_664887_666254

L-ascorbate biosynthesis III
1. D-Sorbitol:(acceptor) 1-oxidoreductase, EC 1.1.99.21
   H+ + FAD + Sorbitol → FADH2 + L-Sorbose  (cytosol)

2-keto-L-gulonate biosynthesis
1. D-Sorbitol:(acceptor) 1-oxidoreductase, EC 1.1.99.21
   H+ + FAD + Sorbitol → FADH2 + L-Sorbose  (cytosol)

D-galactose degradation II
1. L-Gulono-1,4-lactone lactonohydrolase, EC 3.1.1.17
   H2O + L-Gulonolactone ⇌ H+ + Gulonate  (cytosol)

naphthalene degradation (aerobic)
1. salicylaldehyde:NAD+ oxidoreductase, EC 1.2.1.65
   H2O + NAD + Salicylaldehyde ⇌ 2 H+ + NADH + SALC  (cytosol)
   Genes: NZ_CP016211_1_6728941_6727532

carbaryl degradation
1. salicylaldehyde:NAD+ oxidoreductase, EC 1.2.1.65
   H2O + NAD + Salicylaldehyde ⇌ 2 H+ + NADH + SALC  (cytosol)
   Genes: NZ_CP016211_1_6728941_6727532

(R,R)-butanediol degradation
1. (R,R)-Butane-2,3-diol:NAD+ oxidoreductase, EC 1.1.1.4, 1.1.1.74
   NAD + BDOH ⇌ H+ + NADH + ACTN  (cytosol)

(R,R)-butanediol biosynthesis
1. (R,R)-Butane-2,3-diol:NAD+ oxidoreductase, EC 1.1.1.4, 1.1.1.74
   NAD + BDOH ⇌ H+ + NADH + ACTN  (cytosol)

5-hydroxymethylfurfural degradation
1. 2-Furoate:CoA ligase (AMP-forming), EC 6.2.1.31
   ATP + CoA + 2-Furoate → AMP + PPi + 2-Furoyl-CoA  (cytosol)

furfural degradation
1. 2-Furoate:CoA ligase (AMP-forming), EC 6.2.1.31
   ATP + CoA + 2-Furoate → AMP + PPi + 2-Furoyl-CoA  (cytosol)

gallate biosynthesis
1. 3-Dehydroquinate hydro-lyase, EC 4.2.1.10
   5-Dehydroquinate → H2O + 3-Dehydroshikimate  (cytosol)

quinate degradation I
1. 3-Dehydroquinate hydro-lyase, EC 4.2.1.10
   5-Dehydroquinate → H2O + 3-Dehydroshikimate  (cytosol)

biotin biosynthesis from 8-amino-7-oxononanoate II
1. 7,8-Diaminononanoate:carbon-dioxide cyclo-ligase, EC 6.3.3.3
   CO2 + ATP + 7-8-Diaminononanoate → 3 H+ + ADP + Phosphate + Dethiobiotin  (cytosol)
2. Dethiobiotin:sulfur sulfurtransferase, EC 2.8.1.6
   2 S-Adenosyl-L-methionine + S + Dethiobiotin + 2 Reducedferredoxin → 2 L-Methionine + BIOT + 2 Oxidizedferredoxin + 2 5'-Deoxyadenosine  (cytosol)
   Genes: NZ_CP016211_1_2793945_2794874

biotin biosynthesis from 8-amino-7-oxononanoate III
1. 7,8-Diaminononanoate:carbon-dioxide cyclo-ligase, EC 6.3.3.3
   CO2 + ATP + 7-8-Diaminononanoate → 3 H+ + ADP + Phosphate + Dethiobiotin  (cytosol)
2. Dethiobiotin:sulfur sulfurtransferase, EC 2.8.1.6
   2 S-Adenosyl-L-methionine + S + Dethiobiotin + 2 Reducedferredoxin → 2 L-Methionine + BIOT + 2 Oxidizedferredoxin + 2 5'-Deoxyadenosine  (cytosol)
   Genes: NZ_CP016211_1_2793945_2794874

heme b biosynthesis II (oxygen-independent)
1. Uroporphyrinogen-III carboxy-lyase, EC 4.1.1.37
   4 H+ + UroporphyrinogenIII → 4 CO2 + CoproporphyrinogenIII  (cytosol)
   Genes: NZ_CP016211_1_10454961_10455983
2. Uroporphyrinogen I carboxy-lyase, EC 4.1.1.37
   4 H+ + UroporphyrinogenI → 4 CO2 + CoproporphyrinogenI  (cytosol)
   Genes: NZ_CP016211_1_10454961_10455983

3,8-divinyl-chlorophyllide a biosynthesis II (anaerobic)
1. Uroporphyrinogen-III carboxy-lyase, EC 4.1.1.37
   4 H+ + UroporphyrinogenIII → 4 CO2 + CoproporphyrinogenIII  (cytosol)
   Genes: NZ_CP016211_1_10454961_10455983
2. Uroporphyrinogen I carboxy-lyase, EC 4.1.1.37
   4 H+ + UroporphyrinogenI → 4 CO2 + CoproporphyrinogenI  (cytosol)
   Genes: NZ_CP016211_1_10454961_10455983

heme b biosynthesis IV (Gram-positive bacteria)
1. Uroporphyrinogen-III carboxy-lyase, EC 4.1.1.37
   4 H+ + UroporphyrinogenIII → 4 CO2 + CoproporphyrinogenIII  (cytosol)
   Genes: NZ_CP016211_1_10454961_10455983
2. Uroporphyrinogen I carboxy-lyase, EC 4.1.1.37
   4 H+ + UroporphyrinogenI → 4 CO2 + CoproporphyrinogenI  (cytosol)
   Genes: NZ_CP016211_1_10454961_10455983

lanosterol biosynthesis
1. (S)-2,3-Epoxysqualene mutase (cyclizing, lanosterol-forming), EC 5.4.99.7
   Squalene 2,3-oxide → Lanosterol  (cytosol)
   Genes: NZ_CP016211_1_1006093_1006965

8-amino-7-oxononanoate biosynthesis III
1. 6-Carboxyhexanoyl-CoA:L-alanine C-carboxyhexanoyltransferase (decarboxylating), EC 2.3.1.47
   H+ + L-Alanine + Pimeloyl-CoA → CO2 + CoA + 8-Amino-7-oxononanoate  (cytosol)
   Genes: NZ_CP016211_1_10564259_10565338 or NZ_CP016211_1_6216161_6215067 or NZ_CP016211_1_9477640_9476519

8-amino-7-oxononanoate biosynthesis II
1. 6-Carboxyhexanoyl-CoA:L-alanine C-carboxyhexanoyltransferase (decarboxylating), EC 2.3.1.47
   H+ + L-Alanine + Pimeloyl-CoA → CO2 + CoA + 8-Amino-7-oxononanoate  (cytosol)
   Genes: NZ_CP016211_1_10564259_10565338 or NZ_CP016211_1_6216161_6215067 or NZ_CP016211_1_9477640_9476519

thiamine diphosphate biosynthesis III (Staphylococcus)
1. 2-methyl-4-amino-5-hydroxymethylpyrimidine-diphosphate:4-methyl-5-(2-phosphoethyl)-thiazole 2-methyl-4-aminopyridine-5-methenyltransferase, EC 2.5.1.3
   4-Methyl-5--2-phosphoethyl-thiazole + 4-Amino-2-methyl-5-diphosphomethylpyrimidine → PPi + Thiamine phosphate  (cytosol)
2. thiamine-phosphate diphosphorylase, EC 2.5.1.3
   H+ + 4-Amino-2-methyl-5-diphosphomethylpyrimidine + 2-(2-Carboxy-4-methylthiazol-5-yl)ethyl phosphate → CO2 + PPi + Thiamine phosphate  (cytosol)

thiamine diphosphate biosynthesis IV (eukaryotes)
1. 2-methyl-4-amino-5-hydroxymethylpyrimidine-diphosphate:4-methyl-5-(2-phosphoethyl)-thiazole 2-methyl-4-aminopyridine-5-methenyltransferase, EC 2.5.1.3
   4-Methyl-5--2-phosphoethyl-thiazole + 4-Amino-2-methyl-5-diphosphomethylpyrimidine → PPi + Thiamine phosphate  (cytosol)
2. thiamine-phosphate diphosphorylase, EC 2.5.1.3
   H+ + 4-Amino-2-methyl-5-diphosphomethylpyrimidine + 2-(2-Carboxy-4-methylthiazol-5-yl)ethyl phosphate → CO2 + PPi + Thiamine phosphate  (cytosol)

fructose degradation
1. ATP:D-tagatose-6-phosphate 1-phosphotransferase, EC 2.7.1.11
   ATP + D-Tagatose 6-phosphate → H+ + ADP + D-Tagatose 1,6-biphosphate  (cytosol)
   Genes: NZ_CP016211_1_8790192_8789083

indolmycin biosynthesis
1. L-glutamate 5-semialdehyde dehydratase (spontaneous)
   L-Glutamate5-semialdehyde → H+ + H2O + 1-Pyrroline-5-carboxylate  (cytosol)

nylon-6 oligomer degradation
1. 1,8-Diazacyclotetradecane-2,9-dione lactamhydrolase, EC 3.5.2.12
   H2O + 1,8-Diazacyclotetradecane-2,9-dione ⇌ N-(6-Aminohexanoyl)-6-aminohexanoate  (cytosol)
   Genes: NZ_CP016211_1_13134193_13132790 or NZ_CP016211_1_14697283_14695805
2. 6-Oxohexanoate:NADP oxidoreductase, EC 1.2.1.4
   H2O + NADP + 6-Oxohexanoate ⇌ 2 H+ + NADPH + Adipate  (cytosol)
   Genes: NZ_CP016211_1_13020387_13018873 or NZ_CP016211_1_14442872_14441367 or NZ_CP016211_1_6728941_6727532

hydroxymethylpyrimidine salvage
1. ATP:4-amino-5-hydroxymethyl-2-methylpyrimidine 5-phosphotransferase, EC 2.7.1.49
   ATP + Toxopyrimidine → H+ + ADP + 4-Amino-5-phosphomethyl-2-methylpyrimidine  (cytosol)
2. ATP:4-amino-2-methyl-5-phosphomethylpyrimidine phosphotransferase, EC 2.7.4.7
   H+ + ATP + 4-Amino-5-phosphomethyl-2-methylpyrimidine ⇌ ADP + 4-Amino-2-methyl-5-diphosphomethylpyrimidine  (cytosol)

6-hydroxymethyl-dihydropterin diphosphate biosynthesis II (Methanocaldococcus)
1. 2-amino-4-hydroxy-6-(D-erythro-1,2,3-trihydroxypropyl)-7,8-dihydropteridine glycolaldehyde-lyase, EC 4.1.2.25
   Dihydroneopterin → Glycolaldehyde + 6-hydroxymethyl dihydropterin  (cytosol)

quercetin sulfate biosynthesis
1. S-Adenosyl-L-methionine:5,7,3',4'-tetrahydroxyflavone 3'-O-methyltransferase, EC 2.1.1.42
   S-Adenosyl-L-methionine + Luteolin ⇌ H+ + S-Adenosyl-homocysteine + Chrysoeriol  (cytosol)

chrysoeriol biosynthesis
1. S-Adenosyl-L-methionine:5,7,3',4'-tetrahydroxyflavone 3'-O-methyltransferase, EC 2.1.1.42
   S-Adenosyl-L-methionine + Luteolin ⇌ H+ + S-Adenosyl-homocysteine + Chrysoeriol  (cytosol)

L-selenocysteine biosynthesis II (archaea and eukaryotes)
1. ATP:selenide, water phosphotransferase, EC 2.7.9.3
   H2O + ATP + Selenide ⇌ 2 H+ + Phosphate + AMP + Selenophosphate  (cytosol)
   Genes: NZ_CP016211_1_1301177_1300143
2. L-Serine:tRNA(Ser) ligase (AMP-forming), EC 6.1.1.11
   ATP + L-Serine + tRNA(Ser) ⇌ 2 H+ + AMP + PPi + L-Seryl-tRNA(Ser)  (cytosol)
   Genes: NZ_CP016211_1_10198783_10197500

coumarin metabolism (to melilotic acid)
1. Dihydrocoumarin lactonohydrolase, EC 3.1.1.35
   H2O + Dihydrocoumarin → H+ + Melilotate  (cytosol)
   Genes: NZ_CP016211_1_3790859_3791674 or NZ_CP016211_1_9394138_9394950

berberine biosynthesis
1. (S)-Reticuline:oxygen oxidoreductase (methylene-bridge-forming), EC 1.21.3.3, 1.5.3.9
   O2 + (+)-Reticuline → H2O2 + (S)-Scoulerine  (cytosol)

sanguinarine and macarpine biosynthesis
1. (S)-Reticuline:oxygen oxidoreductase (methylene-bridge-forming), EC 1.21.3.3, 1.5.3.9
   O2 + (+)-Reticuline → H2O2 + (S)-Scoulerine  (cytosol)

palmatine biosynthesis
1. (S)-Reticuline:oxygen oxidoreductase (methylene-bridge-forming), EC 1.21.3.3, 1.5.3.9
   O2 + (+)-Reticuline → H2O2 + (S)-Scoulerine  (cytosol)

dehydroscoulerine biosynthesis
1. (S)-Reticuline:oxygen oxidoreductase (methylene-bridge-forming), EC 1.21.3.3, 1.5.3.9
   O2 + (+)-Reticuline → H2O2 + (S)-Scoulerine  (cytosol)

noscapine biosynthesis
1. (S)-Reticuline:oxygen oxidoreductase (methylene-bridge-forming), EC 1.21.3.3, 1.5.3.9
   O2 + (+)-Reticuline → H2O2 + (S)-Scoulerine  (cytosol)

chelerythrine biosynthesis
1. (S)-Reticuline:oxygen oxidoreductase (methylene-bridge-forming), EC 1.21.3.3, 1.5.3.9
   O2 + (+)-Reticuline → H2O2 + (S)-Scoulerine  (cytosol)

coptisine biosynthesis
1. (S)-Reticuline:oxygen oxidoreductase (methylene-bridge-forming), EC 1.21.3.3, 1.5.3.9
   O2 + (+)-Reticuline → H2O2 + (S)-Scoulerine  (cytosol)

epiberberine biosynthesis
1. (S)-Reticuline:oxygen oxidoreductase (methylene-bridge-forming), EC 1.21.3.3, 1.5.3.9
   O2 + (+)-Reticuline → H2O2 + (S)-Scoulerine  (cytosol)

5-nitroanthranilate degradation
1. 3-Maleylpyruvate cis-trans-isomerase, EC 5.2.1.2
   Maleylpyruvate ⇌ 3-Fumarylpyruvate  (cytosol)

limonene degradation III (to perillate)
1. Perillyl-alcohol:NAD+ oxidoreductase, EC 1.1.1.144
   NAD + Perillyl alcohol ⇌ H+ + NADH + Perillaldehyde  (cytosol)
   Genes: NZ_CP016211_1_13302385_13303479

2-hydroxybiphenyl degradation
1. 2-hydroxybiphenyl,NADH:oxygen oxidoreductase (3-hydroxylating), EC 1.14.13.44
   H+ + O2 + NADH + 2-Biphenylol → H2O + NAD + 3-Phenylcatechol  (cytosol)
   Genes: NZ_CP016211_1_7886129_7887727

2,4-dichlorophenoxyacetate degradation
1. 2,4-dichlorophenol,NADPH:oxygen oxidoreductase(6-hydroxylating), EC 1.14.13.20
   H+ + O2 + NADPH + 2,4-Dichlorophenol → H2O + NADP + 3,5-Dichlorocatechol  (cytosol)
   Genes: NZ_CP016211_1_7886129_7887727
2. 4-chlorophenol,NADPH:oxygen oxidoreductase (6-hydroxylating), EC 1.14.13.20
   H+ + O2 + NADPH + p-Chlorophenol → H2O + NADP + 4-Chlorocatechol  (cytosol)
   Genes: NZ_CP016211_1_7886129_7887727

4-chloro-2-methylphenoxyacetate degradation
1. 2,4-dichlorophenol,NADPH:oxygen oxidoreductase(6-hydroxylating), EC 1.14.13.20
   H+ + O2 + NADPH + 2,4-Dichlorophenol → H2O + NADP + 3,5-Dichlorocatechol  (cytosol)
   Genes: NZ_CP016211_1_7886129_7887727
2. 4-chlorophenol,NADPH:oxygen oxidoreductase (6-hydroxylating), EC 1.14.13.20
   H+ + O2 + NADPH + p-Chlorophenol → H2O + NADP + 4-Chlorocatechol  (cytosol)
   Genes: NZ_CP016211_1_7886129_7887727

tetracycline and oxytetracycline biosynthesis
1. anhydrotetracycline,NADPH:oxygen oxidoreductase (6-hydroxylating), EC 1.14.13.38
   H+ + O2 + NADPH + Anhydrotetracycline → H2O + NADP + 12-Dehydrotetracycline  (cytosol)
   Genes: NZ_CP016211_1_11060145_11058712 or NZ_CP016211_1_1454884_1456296 or NZ_CP016211_1_14758821_14760266
2. anhydrochlortetracycline,NADPH:oxygen oxidoreductase (6-hydroxylating), EC 1.14.13.38
   H+ + O2 + NADPH + Anhydro-7-chlorotetracycline → H2O + NADP + 5a,11a-Dehydro-7-chlorotetracycline  (cytosol)
   Genes: NZ_CP016211_1_11060145_11058712 or NZ_CP016211_1_1454884_1456296 or NZ_CP016211_1_14758821_14760266

mimosine biosynthesis
1. O3-Acetyl-L-serine acetate-lyase (adding 3,4-dihydroxypyridin-1-yl), EC 2.5.1.52
   O-Acetyl-L-serine + 3,4-Dihydroxypyridine ⇌ 2 H+ + Acetate + 3-(3,4-Dihydroxypyridin-1-yl)-L-alanine  (cytosol)

2-aminoethylphosphonate degradation II
1. (2-Aminoethyl)phosphonate:pyruvate aminotransferase, EC 2.6.1.37
   Pyruvate + Ciliatine ⇌ L-Alanine + Phosphonoacetaldehyde  (cytosol)

L-arginine degradation II (AST pathway)
1. N2-succinyl-L-ornithine:2-oxoglutarate 5-aminotransferase, EC 2.6.1.81
   2-Oxoglutarate + N2-Succinyl-L-ornithine ⇌ L-Glutamate + N-Succinyl-L-glutamate 5-semialdehyde  (cytosol)
   Genes: NZ_CP016211_1_9713560_9714822

CDP-tyvelose biosynthesis
1. CDP-3,6-dideoxy-D-glucose 2-epimerase, EC 5.1.3.10
   CDPparatose ⇌ CDPtyvelose  (cytosol)
   Genes: NZ_CP016211_1_6763736_6762738

CMP-N-acetylneuraminate biosynthesis I (eukaryotes)
1. phosphoenolpyruvate:N-acetyl-D-mannosamine-6-phosphate C-(1-carboxyvinyl)transferase (phosphate-hydrolysing, 2-carboxy-2-oxoethyl-forming), EC 2.5.1.57, 4.1.3.20
   H+ + H2O + Phosphoenolpyruvate + N-Acetylmannosamine 6-phosphate → Phosphate + N-Acetylneuraminate 9-phosphate  (cytosol)
   Genes: NZ_CP016211_1_9804537_9803026
2. phosphoenolpyruvate:N-acyl-D-mannosamine-6-phosphate C-(1-carboxyvinyl)transferase (phosphate-hydrolysing, 2-carboxy-2-oxoethyl-forming), EC 2.5.1.57, 4.1.3.20
   H2O + Phosphoenolpyruvate + N-Acyl-D-mannosamine 6-phosphate → Phosphate + N-Acylneuraminate 9-phosphate  (cytosol)
   Genes: NZ_CP016211_1_9631523_9632365